# Carbohydrate metabolism > nucleotide sugar biosynthesis

Organism: Chenopodium quinoa
Source: MapMan bin assignment (MapMan store resource 546)

Carbohydrate metabolism > nucleotide sugar biosynthesis > GDP-D-mannose biosynthesis (9):
- aur62012144-ra
- aur62039386-ra
- aur62040691-ra
- aur62009646-ra
- aur62042674-ra
- aur62008286-ra
- aur62031050-ra
- aur62014575-ra
- aur62001852-ra

Carbohydrate metabolism > nucleotide sugar biosynthesis > GDP-L-fucose biosynthesis (6):
aur62004524-ra, aur62022731-ra, aur62023322-ra, aur62025384-ra, aur62028366-ra, aur62038010-ra

Carbohydrate metabolism > nucleotide sugar biosynthesis > UDP-D-glucuronic acid biosynthesis (14):
- aur62007701-ra
- aur62007936-ra
- aur62008502-ra
- aur62008872-ra
- aur62013440-ra
- aur62018169-ra
- aur62021354-ra
- aur62021590-ra
- aur62022251-ra
- aur62024968-ra
- aur62031837-ra
- aur62031966-ra
- aur62033267-ra
- aur62042429-ra

Carbohydrate metabolism > nucleotide sugar biosynthesis > UDP-D-galacturonic acid biosynthesis (9):
aur62004196-ra aur62010505-ra aur62017396-ra aur62018558-ra aur62020860-ra aur62021329-ra aur62028399-ra aur62033244-ra aur62039762-ra

Carbohydrate metabolism > nucleotide sugar biosynthesis > UDP-D-xylose biosynthesis (8):
aur62001819-ra, aur62008623-ra, aur62009605-ra, aur62023966-ra, aur62031766-ra, aur62033148-ra, aur62040989-ra, aur62042970-ra

Carbohydrate metabolism > nucleotide sugar biosynthesis > nucleotide rhamnose biosynthesis (4):
- aur62010578-ra
- aur62013952-ra
- aur62017312-ra
- aur62019659-ra

Carbohydrate metabolism > nucleotide sugar biosynthesis > UDP-L-arabinose biosynthesis (10):
- aur62000367-ra
- aur62006722-ra
- aur62009489-ra
- aur62020642-ra
- aur62023167-ra
- aur62032119-ra
- aur62038456-ra
- aur62038736-ra
- aur62039661-ra
- aur62042154-ra

Carbohydrate metabolism > nucleotide sugar biosynthesis > UDP-D-glucose 4-epimerase (4):
aur62010630-ra aur62010850-ra aur62019849-ra aur62017273-ra

Carbohydrate metabolism > nucleotide sugar biosynthesis > UDP-N-acetylglucosamine biosynthesis (9):
aur62001104-ra, aur62006182-ra, aur62006193-ra, aur62007230-ra, aur62009420-ra, aur62018770-ra, aur62023098-ra, aur62028517-ra, aur62037029-ra

Identifier: 3.13
Parent bin: Carbohydrate metabolism
Child terms with annotated genes: Carbohydrate metabolism > nucleotide sugar biosynthesis > GDP-D-mannose biosynthesis (9); Carbohydrate metabolism > nucleotide sugar biosynthesis > GDP-L-fucose biosynthesis (6); Carbohydrate metabolism > nucleotide sugar biosynthesis > UDP-D-glucuronic acid biosynthesis (14); Carbohydrate metabolism > nucleotide sugar biosynthesis > UDP-D-galacturonic acid biosynthesis (9); Carbohydrate metabolism > nucleotide sugar biosynthesis > UDP-D-xylose biosynthesis (8); Carbohydrate metabolism > nucleotide sugar biosynthesis > nucleotide rhamnose biosynthesis (4); Carbohydrate metabolism > nucleotide sugar biosynthesis > UDP-L-arabinose biosynthesis (10); Carbohydrate metabolism > nucleotide sugar biosynthesis > UDP-D-glucose 4-epimerase (4); Carbohydrate metabolism > nucleotide sugar biosynthesis > UDP-N-acetylglucosamine biosynthesis (9)
